# Chloroalkane and chloroalkene degradation - Chryseobacterium capnotolerans
KEGG pathway ccao00625
Organism: Chryseobacterium capnotolerans (Prokaryotes > Bacteria > Bacteroidota > Chryseobacterium)
Derived from the reference map by orthology, which does not show that the pathway is active here.
Class: Metabolism > Xenobiotics biodegradation and metabolism

## Reactions
* Chloroacetaldehyde => Chloroacetic acid. Chloroacetaldehyde + NAD+ + H2O <=> Chloroacetic acid + NADH + H+ (R05286, EC 1.2.1.3). Catalysed by aldehyde dehydrogenase (NAD+): H5J24_06370, H5J24_08330, H5J24_09805.
* trans-3-Chloro-2-propene-1-ol => trans-3-Chloroallyl aldehyde. trans-3-Chloro-2-propene-1-ol + NAD+ <=> trans-3-Chloroallyl aldehyde + NADH + H+ (R05233, EC 1.1.1.1). Catalysed by alcohol dehydrogenase, propanol-preferring: adhP (H5J24_04240).
* trans-3-Chloroallyl aldehyde => trans-3-Chloroacrylic acid. trans-3-Chloroallyl aldehyde + H2O <=> trans-3-Chloroacrylic acid + 2 H+ (R05237, EC 1.2.1.3). Catalysed by aldehyde dehydrogenase (NAD+): H5J24_06370, H5J24_08330, H5J24_09805.
* cis-3-Chloro-2-propene-1-ol => cis-3-Chloroallyl aldehyde. cis-3-Chloro-2-propene-1-ol + NAD+ <=> cis-3-Chloroallyl aldehyde + NADH + H+ (R05234, EC 1.1.1.1). Catalysed by alcohol dehydrogenase, propanol-preferring: adhP.
* cis-3-Chloroallyl aldehyde => cis-3-Chloroacrylic acid. cis-3-Chloroallyl aldehyde + H2O <=> cis-3-Chloroacrylic acid + 2 H+ (R05238, EC 1.2.1.3). Catalysed by aldehyde dehydrogenase (NAD+): H5J24_06370, H5J24_08330, H5J24_09805.
